EMBL GEMs Brevibacterium linens BS258: Glyoxylate Metabolism
Organism: Brevibacterium linens BS258
4 reactions and 3 genes.
The model file names no subsystems; reactions are grouped by the subsystem or pathway that their identifiers have in BiGG, VMH, KEGG or MetaCyc, so a group may be only a fragment of its pathway.

- 2 Glyoxylate + H+ → 2-Hydroxy-3-oxopropanoate + CO2 in the cytosol. Glyoxalate carboligase (EC 4.1.1.47), encoded by WP_062861130.1.
- ATP + (R)-Glycerate → 3-Phospho-D-glycerate + ADP + H+ in the cytosol. Glycerate kinase (EC 2.7.1.31), encoded by WP_082819538.1.
- Glyoxylate + H+ + NADH → Glycolate + NAD+ in the cytosol. Glycolate dehydrogenase (NAD) (EC 1.1.1.79), encoded by WP_062861896.1.
- Glyoxylate + H+ + NADPH → Glycolate + NADP+ in the cytosol. Glycolate dehydrogenase (NADP) (EC 1.1.1.79), encoded by WP_062861896.1.